Pathway: beta-Lactam resistance - Clavispora lusitaniae CBS 6936
KEGG pathway clus01501
Organism: Clavispora lusitaniae CBS 6936 (Eukaryotes > Fungi > Ascomycetes > Pichiomycetes)
Projected from a reference pathway through KEGG orthologs, so not all of it need apply to this organism.
Class: Human Diseases > Drug resistance: antimicrobial

Genes:
- A9F13_01g01408: putative succinate dehydrogenase [K01207; EC 3.2.1.52]
